Nitrate reduction (assimilation) in Pseudoduganella aquatica

Class: Nitrogen metabolism. Proteins placed by automatic annotation (unreviewed entries).

Other members. Genes: nirB (GTP77_03985, A0A7X4KL79)
